Organism: Pseudomonas syringae pv. syringae B728a. Proteins placed by automatic annotation (unreviewed entries).

Sub-pathway: L-threonine from L-aspartate
Step 1 of 5: aspartate kinase (EC 2.7.2.4). Genes: Psyr_3555 (Q4ZQI5)
  L-aspartate + ATP = 4-phospho-L-aspartate + ADP [RHEA:23776]
Step 2 of 5: aspartate-semialdehyde dehydrogenase (EC 1.2.1.11). Genes: asd (Psyr_1986, Q4ZUZ3)
  L-aspartate 4-semialdehyde + phosphate + NADP(+) = 4-phospho-L-aspartate + NADPH + H(+) [RHEA:24284]
Step 3 of 5: homoserine dehydrogenase (EC 1.1.1.3). Genes: Psyr_1290 (Q4ZWY1)
  L-homoserine + NAD(+) = L-aspartate 4-semialdehyde + NADH + H(+) [RHEA:15757]
Step 4 of 5: homoserine kinase (EC 2.7.1.39). Genes: thrB (Psyr_0272, Q4ZZS7)
  L-homoserine + ATP = O-phospho-L-homoserine + ADP + H(+) [RHEA:13985]
Step 5 of 5: threonine synthase (EC 4.2.3.1). Genes: Psyr_1291 (Q4ZWY0)
  O-phospho-L-homoserine + H2O = L-threonine + phosphate [RHEA:10840]

Pathway: L-threonine biosynthesis (amino-acid biosynthesis) in Pseudomonas syringae pv. syringae B728a.
